Gut microbiome atlas model msp_0617: Reactions with no subsystem (part 1 of 2)
Organism: unclassified Sutterellaceae (metagenomic species pangenome msp_0617)
416 reactions.

1. Ferrocytochrome-c:hydrogen-peroxide oxidoreductase, EC 1.11.1.5
   H2O2 + 2 H+ + 2 Cytochrome c2+ -> 2 H2O + 2 Cytochrome c3+  (cytosol)

2. Triphosphate phosphohydrolase, EC 3.6.1.25, 3.6.1.1
   Phosphate + PPi -> H2O + Triphosphate  (cytosol)

3. ATP:polyphosphate phosphotransferase, EC 2.7.4.1
   ADP + H+ + Triphosphate -> ATP + PPi  (cytosol)

4. adenylate kinase (Inorganic triphosphate), EC 2.7.4.3
   AMP + H+ + Triphosphate <-> ADP + PPi  (cytosol)

5. Adenosine 3',5'-bisphosphate 3'(2')-phosphohydrolase, EC 3.1.3.7
   H2O + Adenosine 3-5-bisphosphate -> Phosphate + AMP + H+  (cytosol)

6. 2,3-Diaminopropionate ammonia-lyase, EC 4.3.1.15
   H2O + H+ + 2,3-Diaminopropionate -> 2 NH3 + Pyruvate  (cytosol)

7. Cystathionine L-homocysteine-lyase (deaminating), EC 4.4.1.8
   H2O + Cystathionine <-> NH3 + Pyruvate + Homocysteine  (cytosol)

8. 2-Acetolactate pyruvate-lyase (carboxylating), EC 2.2.1.6
   TPP + ALCTT <-> Pyruvate + 2-Hydroxyethyl-ThPP  (cytosol)

9. Phosphoenolpyruvate:protein-L-histidine N-pros-phosphotransferase, EC 2.7.3.9
   Pyruvate + H+ + Protein N-pros-phosphohistidine -> Phosphoenolpyruvate + Protein histidine  (cytosol)

10. rxn90005, EC 2.7.1.40
   Pyruvate + TTP <-> Phosphoenolpyruvate + dTDP  (cytosol)

11. PDH2, EC 1.2.7.1
   CoA + Pyruvate + FMN + H+ -> CO2 + Acetyl-CoA + FMNH2  (cytosol)

12. Acetyl-CoA:chloramphenicol O3-acetyltransferase, EC 2.3.1.28
   Acetyl-CoA + Chloramphenicol -> CoA + Chloramphenicol 3-acetate  (cytosol)

13. KAS8, EC 2.3.1.41
   14 NADPH + Acetyl-CoA + 20 H+ + 7 Malonyl-CoA -> 6 H2O + 14 NADP + 8 CoA + 7 CO2 + Palmitate  (cytosol)

14. b-ketoacyl synthetase (n-C14:0), EC 2.3.1.41
   12 NADPH + Acetyl-CoA + 17 H+ + 6 Malonyl-CoA -> 5 H2O + 12 NADP + 7 CoA + 6 CO2 + Myristic acid  (cytosol)

15. Acyl-CoA:beta-D-galactoside 6-acetyltransferase, EC 2.3.1.18
   Acetyl-CoA + beta-D-Galactoside -> CoA + 6-Acetyl-beta-D-galactoside  (cytosol)

16. Acetyl-CoA:carbon-dioxide ligase (ADP-forming), EC 6.4.1.2
   Acetyl-CoA + Carboxybiotin-carboxyl-carrier protein -> Malonyl-CoA + Holo-[carboxylase]  (cytosol)

17. KAS1, EC 2.3.1.41
   10 NADPH + 14 H+ + 5 Malonyl-CoA + Isobutyryl-CoA -> 4 H2O + 10 NADP + 6 CoA + 5 CO2 + fa1  (cytosol)

18. FACOAL140(ISO), EC 6.2.1.3
   ATP + CoA + H+ + fa1 -> PPi + AMP + fa1coa  (cytosol)

19. G3POA_BS, EC 2.3.1.15
   Glycerol-3-phosphate + 0.1 Palmitoyl-CoA + 0.03 strcoa + 0.03 Myristoyl-CoA + 0.07 fa11coa + 0.17 fa12coa + 0.01 fa1coa + 0.2 fa3coa + 0.34 fa4coa + 0.05 fa6coa <-> CoA + 0.01 1ag3p_BS  (cytosol)

20. glycerol-3-phosphate O-acyltransferase, EC 2.3.1.15
   Glycerol-3-phosphate + 0.1 Palmitoyl-CoA + 0.03 strcoa + 0.03 Myristoyl-CoA + 0.07 Iso-C17:0 CoA + 0.17 Anteiso-C17:0 CoA + 0.01 Iso-C14:0 CoA + 0.2 Iso-C15:0 CoA + 0.34 Anteiso-C15:0 CoA + 0.05 Iso-C16:0 CoA <-> CoA + 0.01 1ag3p_BS  (cytosol)

21. isotetradecanoyl-glycerol-3-phosphate O-acyltransferase, EC 2.3.1.15
   Glycerol-3-phosphate + fa1coa -> CoA + 1-isotetradecanoyl-sn-glycerol 3-phosphate  (cytosol)

22. isotetradecanoyl-1-acylglycerol-3-phosphate O-acyltransferase, EC 2.3.1.51
   fa1coa + 1-isotetradecanoyl-sn-glycerol 3-phosphate -> CoA + 1,2-diisotetradecanoyl-sn-glycerol 3-phosphate  (cytosol)

23. isotetradecanoyl-phosphatidate cytidylyltransferase, EC 2.7.7.41
   CTP + 1,2-diisotetradecanoyl-sn-glycerol 3-phosphate <-> PPi + CDP-1,2-diisotetradecanoylglycerol  (cytosol)

24. isotetradecanoyl-CDPdiacylglycerol-serine O-phosphatidyltransferase, EC 2.7.8.8
   L-Serine + CDP-1,2-diisotetradecanoylglycerol -> CMP + H+ + Diisotetradecanoylphosphatidylserine  (cytosol)

25. isotetradecanoyl-CDPdiacylglycerol:sn-glycerol-3-phosphate 3-phosphatidyltransferase, EC 2.7.8.5
   Glycerol-3-phosphate + CDP-1,2-diisotetradecanoylglycerol -> CMP + Diisotetradecanoylphosphatidylglycerophosphate  (cytosol)

26. isotetradecanoyl-Phosphatidylglycerophosphate phosphohydrolase, EC 3.1.3.27
   H2O + Diisotetradecanoylphosphatidylglycerophosphate -> Phosphate + H+ + Diisotetradecanoylphosphatidylglycerol  (cytosol)

27. fatty-acid--CoA ligase (Iso-C14:0), EC 6.2.1.3
   ATP + CoA + H+ + fa1 -> PPi + AMP + Iso-C14:0 CoA  (cytosol)

28. KAS11, EC 2.3.1.41
   12 NADPH + 17 H+ + 6 Malonyl-CoA + Isovaleryl-CoA -> 5 H2O + 12 NADP + 7 CoA + 6 CO2 + fa11  (cytosol)

29. FACOAL170(ISO), EC 6.2.1.3
   ATP + CoA + H+ + fa11 -> PPi + AMP + fa11coa  (cytosol)

30. isoheptadecanoyl-glycerol-3-phosphate O-acyltransferase, EC 2.3.1.15
   Glycerol-3-phosphate + fa11coa -> CoA + 1-isoheptadecanoyl-sn-glycerol 3-phosphate  (cytosol)

31. isoheptadecanoyl-1-acylglycerol-3-phosphate O-acyltransferase, EC 2.3.1.51
   fa11coa + 1-isoheptadecanoyl-sn-glycerol 3-phosphate -> CoA + 1,2-diisoheptadecanoyl-sn-glycerol 3-phosphate  (cytosol)

32. isoheptadecanoyl-phosphatidate cytidylyltransferase, EC 2.7.7.41
   CTP + 1,2-diisoheptadecanoyl-sn-glycerol 3-phosphate <-> PPi + CDP-1,2-diisoheptadecanoylglycerol  (cytosol)

33. isoheptadecanoyl-CDPdiacylglycerol-serine O-phosphatidyltransferase, EC 2.7.8.8
   L-Serine + CDP-1,2-diisoheptadecanoylglycerol -> CMP + H+ + Diisoheptadecanoylphosphatidylserine  (cytosol)

34. isoheptadecanoyl-CDPdiacylglycerol:sn-glycerol-3-phosphate 3-phosphatidyltransferase, EC 2.7.8.5
   Glycerol-3-phosphate + CDP-1,2-diisoheptadecanoylglycerol -> CMP + Diisoheptadecanoylphosphatidylglycerophosphate  (cytosol)

35. isoheptadecanoyl-Phosphatidylglycerophosphate phosphohydrolase, EC 3.1.3.27
   H2O + Diisoheptadecanoylphosphatidylglycerophosphate -> Phosphate + H+ + Diisoheptadecanoylphosphatidylglycerol  (cytosol)

36. fatty-acid--CoA ligase (Iso-C17:0), EC 6.2.1.3
   ATP + CoA + H+ + fa11 -> PPi + AMP + Iso-C17:0 CoA  (cytosol)

37. KAS12, EC 2.3.1.41
   12 NADPH + 17 H+ + 6 Malonyl-CoA + 2-Methylbutyryl-CoA -> 5 H2O + 12 NADP + 7 CoA + 6 CO2 + fa12  (cytosol)

38. FACOAL170(anteiso), EC 6.2.1.3
   ATP + CoA + H+ + fa12 -> PPi + AMP + fa12coa  (cytosol)

39. anteisoheptadecanoyl-glycerol-3-phosphate O-acyltransferase, EC 2.3.1.15
   Glycerol-3-phosphate + fa12coa -> CoA + 1-anteisoheptadecanoyl-sn-glycerol 3-phosphate  (cytosol)

40. anteisoheptadecanoyl-1-acylglycerol-3-phosphate O-acyltransferase, EC 2.3.1.51
   fa12coa + 1-anteisoheptadecanoyl-sn-glycerol 3-phosphate -> CoA + 1,2-dianteisoheptadecanoyl-sn-glycerol 3-phosphate  (cytosol)

41. anteisoheptadecanoyl-phosphatidate cytidylyltransferase, EC 2.7.7.41
   CTP + 1,2-dianteisoheptadecanoyl-sn-glycerol 3-phosphate <-> PPi + CDP-1,2-dianteisoheptadecanoylglycerol  (cytosol)

42. anteisoheptadecanoyl-CDPdiacylglycerol-serine O-phosphatidyltransferase, EC 2.7.8.8
   L-Serine + CDP-1,2-dianteisoheptadecanoylglycerol -> CMP + H+ + Dianteisoheptadecanoylphosphatidylserine  (cytosol)

43. anteisoheptadecanoyl-CDPdiacylglycerol:sn-glycerol-3-phosphate 3-phosphatidyltransferase, EC 2.7.8.5
   Glycerol-3-phosphate + CDP-1,2-dianteisoheptadecanoylglycerol -> CMP + Dianteisoheptadecanoylphosphatidylglycerophosphate  (cytosol)

44. anteisoheptadecanoyl-Phosphatidylglycerophosphate phosphohydrolase, EC 3.1.3.27
   H2O + Dianteisoheptadecanoylphosphatidylglycerophosphate -> Phosphate + H+ + Dianteisoheptadecanoylphosphatidylglycerol  (cytosol)

45. fatty-acid--CoA ligase (anteiso-C17:0), EC 6.2.1.3
   ATP + CoA + H+ + fa12 -> PPi + AMP + Anteiso-C17:0 CoA  (cytosol)

46. KAS3, EC 2.3.1.41
   10 NADPH + 14 H+ + 5 Malonyl-CoA + Isovaleryl-CoA -> 4 H2O + 10 NADP + 6 CoA + 5 CO2 + fa3  (cytosol)

47. FACOAL150(ISO), EC 6.2.1.3
   ATP + CoA + H+ + fa3 -> PPi + AMP + fa3coa  (cytosol)

48. isopentadecanoyl-glycerol-3-phosphate O-acyltransferase, EC 2.3.1.15
   Glycerol-3-phosphate + fa3coa -> CoA + 1-isopentadecanoyl-sn-glycerol 3-phosphate  (cytosol)

49. isopentadecanoyl-1-acylglycerol-3-phosphate O-acyltransferase, EC 2.3.1.51
   fa3coa + 1-isopentadecanoyl-sn-glycerol 3-phosphate -> CoA + 1,2-diisopentadecanoyl-sn-glycerol 3-phosphate  (cytosol)

50. isopentadecanoyl-phosphatidate cytidylyltransferase, EC 2.7.7.41
   CTP + 1,2-diisopentadecanoyl-sn-glycerol 3-phosphate <-> PPi + CDP-1,2-diisopentadecanoylglycerol  (cytosol)

51. isopentadecanoyl-CDPdiacylglycerol-serine O-phosphatidyltransferase, EC 2.7.8.8
   L-Serine + CDP-1,2-diisopentadecanoylglycerol -> CMP + H+ + Diisopentadecanoylphosphatidylserine  (cytosol)

52. isopentadecanoyl-CDPdiacylglycerol:sn-glycerol-3-phosphate 3-phosphatidyltransferase, EC 2.7.8.5
   Glycerol-3-phosphate + CDP-1,2-diisopentadecanoylglycerol -> CMP + Diisopentadecanoylphosphatidylglycerophosphate  (cytosol)

53. isopentadecanoyl-Phosphatidylglycerophosphate phosphohydrolase, EC 3.1.3.27
   H2O + Diisopentadecanoylphosphatidylglycerophosphate -> Phosphate + H+ + Diisopentadecanoylphosphatidylglycerol  (cytosol)

54. fatty-acid--CoA ligase (Iso-C15:0), EC 6.2.1.3
   ATP + CoA + H+ + fa3 -> PPi + AMP + Iso-C15:0 CoA  (cytosol)

55. KAS4, EC 2.3.1.41
   10 NADPH + 14 H+ + 5 Malonyl-CoA + 2-Methylbutyryl-CoA -> 4 H2O + 10 NADP + 6 CoA + 5 CO2 + fa4  (cytosol)

56. FACOAL150(anteiso), EC 6.2.1.3
   ATP + CoA + H+ + fa4 -> PPi + AMP + fa4coa  (cytosol)

57. anteisopentadecanoyl-glycerol-3-phosphate O-acyltransferase, EC 2.3.1.15
   Glycerol-3-phosphate + fa4coa -> CoA + 1-anteisopentadecanoyl-sn-glycerol 3-phosphate  (cytosol)

58. anteisopentadecanoyl-1-acylglycerol-3-phosphate O-acyltransferase, EC 2.3.1.51
   fa4coa + 1-anteisopentadecanoyl-sn-glycerol 3-phosphate -> CoA + 1,2-dianteisopentadecanoyl-sn-glycerol 3-phosphate  (cytosol)

59. anteisopentadecanoyl-phosphatidate cytidylyltransferase, EC 2.7.7.41
   CTP + 1,2-dianteisopentadecanoyl-sn-glycerol 3-phosphate <-> PPi + CDP-1,2-dianteisopentadecanoylglycerol  (cytosol)

60. anteisopentadecanoyl-CDPdiacylglycerol-serine O-phosphatidyltransferase, EC 2.7.8.8
   L-Serine + CDP-1,2-dianteisopentadecanoylglycerol -> CMP + H+ + Dianteisopentadecanoylphosphatidylserine  (cytosol)

61. anteisopentadecanoyl-CDPdiacylglycerol:sn-glycerol-3-phosphate 3-phosphatidyltransferase, EC 2.7.8.5
   Glycerol-3-phosphate + CDP-1,2-dianteisopentadecanoylglycerol -> CMP + Dianteisopentadecanoylphosphatidylglycerophosphate  (cytosol)

62. anteisopentadecanoyl-Phosphatidylglycerophosphate phosphohydrolase, EC 3.1.3.27
   H2O + Dianteisopentadecanoylphosphatidylglycerophosphate -> Phosphate + H+ + Dianteisopentadecanoylphosphatidylglycerol  (cytosol)

63. fatty-acid--CoA ligase (anteiso-C15:0), EC 6.2.1.3
   ATP + CoA + H+ + fa4 -> PPi + AMP + Anteiso-C15:0 CoA  (cytosol)

64. KAS6, EC 2.3.1.41
   12 NADPH + 17 H+ + 6 Malonyl-CoA + Isobutyryl-CoA -> 5 H2O + 12 NADP + 7 CoA + 6 CO2 + fa6  (cytosol)

65. FACOAL160(ISO), EC 6.2.1.3
   ATP + CoA + H+ + fa6 -> PPi + AMP + fa6coa  (cytosol)

66. isohexadecanoyl-glycerol-3-phosphate O-acyltransferase, EC 2.3.1.15
   Glycerol-3-phosphate + fa6coa -> CoA + 1-isohexadecanoyl-sn-glycerol 3-phosphate  (cytosol)

67. isohexadecanoyl-1-acylglycerol-3-phosphate O-acyltransferase, EC 2.3.1.51
   fa6coa + 1-isohexadecanoyl-sn-glycerol 3-phosphate -> CoA + 1,2-diisohexadecanoyl-sn-glycerol 3-phosphate  (cytosol)

68. isohexadecanoyl-phosphatidate cytidylyltransferase, EC 2.7.7.41
   CTP + 1,2-diisohexadecanoyl-sn-glycerol 3-phosphate <-> PPi + CDP-1,2-diisohexadecanoylglycerol  (cytosol)

69. isohexadecanoyl-CDPdiacylglycerol-serine O-phosphatidyltransferase, EC 2.7.8.8
   L-Serine + CDP-1,2-diisohexadecanoylglycerol -> CMP + H+ + Diisohexadecanoylphosphatidylserine  (cytosol)

70. isohexadecanoyl-CDPdiacylglycerol:sn-glycerol-3-phosphate 3-phosphatidyltransferase, EC 2.7.8.5
   Glycerol-3-phosphate + CDP-1,2-diisohexadecanoylglycerol -> CMP + Diisohexadecanoylphosphatidylglycerophosphate  (cytosol)

71. isohexadecanoyl-Phosphatidylglycerophosphate phosphohydrolase, EC 3.1.3.27
   H2O + Diisohexadecanoylphosphatidylglycerophosphate -> Phosphate + H+ + Diisohexadecanoylphosphatidylglycerol  (cytosol)

72. fatty-acid--CoA ligase (Iso-C16:0), EC 6.2.1.3
   ATP + CoA + H+ + fa6 -> PPi + AMP + Iso-C16:0 CoA  (cytosol)

73. b-ketoacyl synthetase (Anteiso-C17:1), EC 2.3.1.41
   11 NADPH + 16 H+ + 6 Malonyl-CoA + 2-Methylbutyryl-CoA <-> 5 H2O + 11 NADP + 7 CoA + 6 CO2 + Fatty acid (Anteiso-C17:1)  (cytosol)

74. fatty-acid--CoA ligase (anteiso-C17:1), EC 6.2.1.3
   ATP + CoA + Fatty acid (Anteiso-C17:1) -> PPi + AMP + Anteiso-C17:1 CoA  (cytosol)

75. b-ketoacyl synthetase (n-C18:0), EC 2.3.1.41
   16 NADPH + Acetyl-CoA + 23 H+ + 8 Malonyl-CoA -> 7 H2O + 16 NADP + 9 CoA + 8 CO2 + ocdca  (cytosol)

76. fatty-acid-CoA ligase (octadecanoate transport via vectoral Co-A coupling), EC 6.2.1.3
   ATP + CoA + H+ + ocdca -> PPi + AMP + strcoa  (cytosol)

77. stearoyl-1-acylglycerol-3-phosphate O-acyltransferase, EC 2.3.1.51
   strcoa + 1-octadecanoyl-sn-glycerol 3-phosphate -> CoA + 1,2-dioctadecanoyl-sn-glycerol 3-phosphate  (cytosol)

78. CDP-diacylglycerol synthetase (n-C18:0), EC 2.7.7.41
   CTP + 1,2-dioctadecanoyl-sn-glycerol 3-phosphate <-> PPi + CDP-1,2-dioctadecanoylglycerol  (cytosol)

79. Phosphatidylglycerol synthase (n-C18:0), EC 2.7.8.5
   Glycerol-3-phosphate + CDP-1,2-dioctadecanoylglycerol <-> CMP + Phosphatidylglycerophosphate dioctadecanoyl  (cytosol)

80. phosphatidylglycerol phosphate phosphatase (n-C18:0), EC 3.1.3.27
   H2O + Phosphatidylglycerophosphate dioctadecanoyl -> Phosphate + H+ + Phosphatidylglycerol dioctadecanoyl  (cytosol)

81. Phosphatidylserine syntase (n-C18:0), EC 2.7.8.8
   L-Serine + CDP-1,2-dioctadecanoylglycerol -> CMP + H+ + phosphatidylserine dioctadecanoyl  (cytosol)

82. Phosphatidylserine decarboxylase (n-C18:0), EC 4.1.1.65
   2 H+ + phosphatidylserine dioctadecanoyl <-> CO2 + phosphatidylethanolamine dioctadecanoyl  (cytosol)

83. b-ketoacyl synthetase (n-C18:1), EC 2.3.1.41
   15 NADPH + Acetyl-CoA + 22 H+ + 8 Malonyl-CoA -> 7 H2O + 15 NADP + 9 CoA + 8 CO2 + octadecenoate  (cytosol)

84. fatty-acid-CoA ligase (octadecenoate transport via vectoral Co-A coupling), EC 6.2.1.3
   ATP + CoA + H+ + octadecenoate -> PPi + AMP + Octadecenoyl-CoA  (cytosol)

85. b-ketoacyl synthetase (Iso-C16:1), EC 2.3.1.41
   11 NADPH + 16 H+ + 6 Malonyl-CoA + Isobutyryl-CoA <-> 5 H2O + 11 NADP + 7 CoA + 6 CO2 + Fatty acid (Iso-C16:1)  (cytosol)

86. fatty-acid--CoA ligase (Iso-C16:1), EC 6.2.1.3
   ATP + CoA + Fatty acid (Iso-C16:1) -> PPi + AMP + Iso-C16:1 CoA  (cytosol)

87. b-ketoacyl synthetase (n-C16:1), EC 2.3.1.41
   13 NADPH + Acetyl-CoA + 19 H+ + 7 Malonyl-CoA -> 6 H2O + 13 NADP + 8 CoA + 7 CO2 + hexadecenoate  (cytosol)

88. fatty-acid-CoA ligase (hexadecenoate transport via vectoral Co-A coupling), EC 6.2.1.3
   ATP + CoA + H+ + hexadecenoate -> PPi + AMP + Hexadecenoyl-CoA  (cytosol)

89. b-ketoacyl synthetase (Iso-C17:1), EC 2.3.1.41
   11 NADPH + 16 H+ + 6 Malonyl-CoA + Isovaleryl-CoA <-> 5 H2O + 11 NADP + 7 CoA + 6 CO2 + Fatty acid (Iso-C17:1)  (cytosol)

90. fatty-acid--CoA ligase (Iso-C17:1), EC 6.2.1.3
   ATP + CoA + Fatty acid (Iso-C17:1) -> PPi + AMP + Iso-C17:1 CoA  (cytosol)

91. Biomass_Bacteria
   54.613 H2O + 59.98 ATP + 0.001787 NAD + 4.5e-05 NADH + 0.000335 NADPH + 0.000112 NADP + 0.000168 CoA + 0.01128 NH3 + 0.000223 FAD + 0.000223 Pyridoxal phosphate + 0.000223 S-Adenosyl-L-methionine + 0.000279 Acetyl-CoA + 0.2557 L-Glutamate + 0.000223 Heme + 0.003008 Mn2+ + 0.5953 Glycine + 0.003008 Zn2+ + 0.4991 L-Alanine + 0.2091 GTP + 0.3334 L-Lysine + 0.2342 L-Aspartate + 0.000223 GSH + 0.00376 Sulfate + 0.2874 L-Arginine + 0.1298 CTP + 0.2557 L-Glutamine + 0.2097 L-Serine + 0.000223 TPP + 0.003008 Cu2+ + 0.1493 L-Methionine + 0.1401 UTP + 0.004512 Ca2+ + 0.05523 L-Tryptophan + 0.18 L-Phenylalanine + 0.134 L-Tyrosine + 3.1e-05 Malonyl-CoA + 9.8e-05 Succinyl-CoA + 0.08899 L-Cysteine + 0.000223 Tetrahydrofolate + 0.004512 Cl- + 0.4378 L-Leucine + 0.02481 dATP + 0.03327 Putrescine + 0.0921 L-Histidine + 0.000223 5-10-Methylenetetrahydrofolate + 0.2148 L-Proline + 0.2342 L-Asparagine + 0.003008 Co2+ + 0.4119 L-Valine + 0.2465 L-Threonine + 0.000223 10-Formyltetrahydrofolate + 0.000223 Chorismate + 0.000223 Riboflavin + 0.02561 dGTP + 0.007519 Mg + 0.006744 Spermidine + 0.2823 L-Isoleucine + 0.000223 5-Methyltetrahydrofolate + 0.02561 dCTP + 0.02481 TTP + 0.000223 Siroheme + 5.5e-05 Bactoprenyl diphosphate + 0.006767 Fe2+ + 0.006767 fe3 + 0.001345 two linked disacharide tripeptide murein units (uncrosslinked, middle of chain) + 0.000605 two disacharide linked murein units, tripeptide crosslinked tetrapeptide (A2pm->D-ala) (middle of chain) + 0.005381 two linked disacharide tetrapeptide murein units (uncrosslinked, middle of chain) + 0.005448 two disacharide linked murein units, tetrapeptide corsslinked tetrapeptide (A2pm->D-ala) (middle of chain) + 0.000673 three disacharide linked murein units (tetrapeptide crosslinked tetrapeptide (A2pm->D-ala) & tetrapeptide corsslinked tetrapeptide (A2pm->D-ala)) (middle of chain) -> 59.81 ADP + 58.8062 Phosphate + 0.7498 PPi + 59.81 H+ + Biomass  (cytosol)

92. biotin-carboxyl-carrier-protein:carbon-dioxide ligase (ADP-forming), EC 6.3.4.14
   ATP + H2CO3 + Holo-[carboxylase] <-> ADP + Phosphate + H+ + Carboxybiotin-carboxyl-carrier protein  (cytosol)

93. acetyl-CoA:phosphinothricin N-acetyltransferase, EC 2.3.1.183
   Acetyl-CoA + Phosphinothricin <-> CoA + N-Acetylphinothricin  (cytosol)

94. TMDSf, EC 2.1.1.45
   5-10-Methylenetetrahydrofolate + dUMP + FMNH2 <-> FMN + Tetrahydrofolate + dTMP  (cytosol)

95. 5,6,7,8-Tetrahydrofolate:NAD+ oxidoreductase, EC 1.5.1.3
   NAD + Tetrahydrofolate -> NADH + 3 H+ + Folate  (cytosol)

96. 5,6,7,8-Tetrahydrofolate:NADP+ oxidoreductase, EC 1.5.1.3
   NADP + Tetrahydrofolate -> NADPH + 3 H+ + Folate  (cytosol)

97. glycine-cleavage system (lipoamide) irreversible, mitochondrial, EC 2.1.2.10
   Tetrahydrofolate + S-aminomethyldihydrolipoamide <-> NH3 + 5-10-Methylenetetrahydrofolate + Dihydrolipoamide  (cytosol)

98. (S)-2-Aceto-2-hydroxybutanoate pyruvate-lyase (carboxylating), EC 2.2.1.6
   2-Oxobutyrate + 2-Hydroxyethyl-ThPP -> TPP + 2-Aceto-2-hydroxybutanoate  (cytosol)

99. D-xylulose-5-phosphate:thiamin diphosphate, EC 2.2.1.1, 2.2.1.3
   TPP + D-Xylulose5-phosphate <-> Glyceraldehyde3-phosphate + 2-(1,2-Dihydroxyethyl)-TPP  (cytosol)

100. D-Sedoheptulose-7-phosphate:thiamin diphosphate, EC 2.2.1.1
   TPP + Sedoheptulose7-phosphate <-> ribose-5-phosphate + 2-(1,2-Dihydroxyethyl)-TPP  (cytosol)

101. thiamin diphosphatase, extracellular, EC 3.1.3.2
   2 H2O + TPP -> 2 Phosphate + 2 H+ + Thiamin  (cytosol)

102. Acetyl-CoA:glycine C-acetyltransferase, EC 2.3.1.29
   CoA + 2-Amino-acetoacetate -> Acetyl-CoA + Glycine  (cytosol)

103. Glycodeoxycholate amidohydrolase, EC 3.5.1.24
   H2O + Glycodeoxycholate <-> Glycine + Deoxycholate  (cytosol)

104. aminopeptidase (pro-gly), EC 3.4.11.2
   H2O + L-Prolinylglycine <-> Glycine + L-Proline  (cytosol)

105. thiazole phosphate synthesis (xylulose 5-phosphate), yeast-specific
   Glycine + H+ + L-Cysteine + D-Xylulose5-phosphate + O-Acetyl-L-homoserine -> 3 H2O + CO2 + NH3 + Pyruvate + Acetate + GABA + 4-Methyl-5--2-phosphoethyl-thiazole  (cytosol)

106. proline oxidase, EC 1.5.1.2
   L-Proline + Ubiquinone-8 -> H+ + 1-Pyrroline-5-carboxylate + Ubiquinol-8  (cytosol)

107. Taurodeoxycholate amidohydrolase, EC 3.5.1.24
   H2O + Taurodeoxycholate <-> Taurine + Deoxycholate  (cytosol)

108. D-Glucose-6-phosphate ketol-isomerase, EC 5.3.1.9
   D-glucose-6-phosphate <-> D-fructose-6-phosphate  (cytosol)

109. Glycerophosphodiester glycerophosphohydrolase, EC 3.1.4.46
   H2O + Glycerophosphodiester -> Alcohol + Glycerol-3-phosphate  (cytosol)

110. glycerol-3-phosphate acyltransferase (C12:0), EC 2.3.1.15
   Glycerol-3-phosphate + Dodecanoyl-ACP -> ACP + 1-dodecanoyl-sn-glycerol 3-phosphate  (cytosol)

111. tetradecanoyl-ACP:[acyl-carrier-protein] transferase, EC 2.3.1.1
   CoA + Myristoyl-ACP <-> Myristoyl-CoA + ACP  (cytosol)

112. myristoyl-glycerol-3-phosphate O-acyltransferase, EC 2.3.1.15
   Glycerol-3-phosphate + Myristoyl-CoA -> CoA + 1-tetradecanoyl-sn-glycerol 3-phosphate  (cytosol)

113. 1-tetradecanoyl-sn-glycerol 3-phosphate O-acyltransferase (n-C14:0), EC 2.3.1.51
   Myristoyl-ACP + 1-tetradecanoyl-sn-glycerol 3-phosphate -> ACP + 1,2-ditetradecanoyl-sn-glycerol 3-phosphate  (cytosol)

114. 1-tetradec-7-enoyl-sn-glycerol 3-phosphate O-acyltransferase (n-C14:1), EC 2.3.1.51
   Tetradecenoyl-ACP + 1-tetradec-7-enoyl-sn-glycerol 3-phosphate <-> ACP + 1,2-ditetradec-7-enoyl-sn-glycerol 3-phosphate  (cytosol)

115. 1-octadec-7-enoyl-sn-glycerol 3-phosphate O-acyltransferase (n-C18:1), EC 2.3.1.51
   Octadecenoyl-ACP + 1-octadec-11-enoyl-sn-glycerol 3-phosphate <-> ACP + 1,2-dioctadec-11-enoyl-sn-glycerol 3-phosphate  (cytosol)

116. glycerol-3-phosphate acyltransferase (C14:1), EC 2.3.1.15
   Glycerol-3-phosphate + Tetradecenoyl-ACP <-> ACP + 1-tetradec-7-enoyl-sn-glycerol 3-phosphate  (cytosol)

117. glycerol-3-phosphate acyltransferase (C18:1), EC 2.3.1.15
   Glycerol-3-phosphate + Octadecenoyl-ACP <-> ACP + 1-octadec-11-enoyl-sn-glycerol 3-phosphate  (cytosol)

118. b-ketoacyl synthetase (Iso-C13:0), EC 2.3.1.41
   6 NADPH + 9 H+ + 3 Malonyl-acyl-carrierprotein- + Iso-C7:0 ACP <-> 3 H2O + 6 NADP + 3 CO2 + 3 ACP + Iso-C13:0 ACP  (cytosol)

119. b-ketoacyl synthetase (Iso-C14:0), EC 2.3.1.41
   8 NADPH + 12 H+ + 4 Malonyl-acyl-carrierprotein- + Iso-C6:0 ACP <-> 4 H2O + 8 NADP + 4 CO2 + 4 ACP + Iso-C14:0 ACP  (cytosol)

120. b-ketoacyl synthetase (Iso-C15:0), EC 2.3.1.41
   8 NADPH + 12 H+ + 4 Malonyl-acyl-carrierprotein- + Iso-C7:0 ACP <-> 4 H2O + 8 NADP + 4 CO2 + 4 ACP + iso-C15:0 ACP  (cytosol)

121. b-ketoacyl synthetase (C15:0), EC 2.3.1.41
   10 NADPH + 15 H+ + 5 Malonyl-acyl-carrierprotein- + Fatty Acid (n-C5:0 ACP) <-> 5 H2O + 10 NADP + 5 CO2 + 5 ACP + pentadecanoyl-ACP (n-C15:0ACP)  (cytosol)

122. b-ketoacyl synthetase (Iso-C16:0), EC 2.3.1.41
   10 NADPH + 15 H+ + 5 Malonyl-acyl-carrierprotein- + Iso-C6:0 ACP <-> 5 H2O + 10 NADP + 5 CO2 + 5 ACP + Iso-C16:0 ACP  (cytosol)

123. b-ketoacyl synthetase (Iso-C17:0), EC 2.3.1.41
   10 NADPH + 15 H+ + 5 Malonyl-acyl-carrierprotein- + Iso-C7:0 ACP <-> 5 H2O + 10 NADP + 5 CO2 + 5 ACP + Iso-C17:0 ACP  (cytosol)

124. b-ketoacyl synthetase (C17:0), EC 2.3.1.41
   12 NADPH + 18 H+ + 6 Malonyl-acyl-carrierprotein- + Fatty Acid (n-C5:0 ACP) <-> 6 H2O + 12 NADP + 6 CO2 + 6 ACP + heptadecanoyl-ACP (n-C17:0ACP)  (cytosol)

125. CDP-diacylglycerol synthetase (n-C18:1), EC 2.7.7.41
   CTP + 1,2-dioctadec-11-enoyl-sn-glycerol 3-phosphate <-> PPi + CDP-1,2-dioctadec-11-enoylglycerol  (cytosol)

126. Phosphatidylglycerol synthase (n-C18:1), EC 2.7.8.5
   Glycerol-3-phosphate + CDP-1,2-dioctadec-11-enoylglycerol <-> CMP + Phosphatidylglycerophosphate dioctadec-11-enoyl  (cytosol)

127. phosphatidylglycerol phosphate phosphatase (n-C18:1), EC 3.1.3.27
   H2O + Phosphatidylglycerophosphate dioctadec-11-enoyl -> Phosphate + H+ + Phosphatidylglycerol dioctadec-11-enoyl  (cytosol)

128. Phosphatidylserine syntase (n-C18:1), EC 2.7.8.8
   L-Serine + CDP-1,2-dioctadec-11-enoylglycerol -> CMP + H+ + phosphatidylserine dioctadec-11-enoyl  (cytosol)

129. Phosphatidylserine decarboxylase (n-C18:1), EC 4.1.1.65
   2 H+ + phosphatidylserine dioctadec-11-enoyl <-> CO2 + phosphatidylethanolamine dioctadec-11-enoyl  (cytosol)

130. CDP-diacylglycerol synthetase (n-C14:1), EC 2.7.7.41
   CTP + 1,2-ditetradec-7-enoyl-sn-glycerol 3-phosphate <-> PPi + CDP-1,2-ditetradec-7-enoylglycerol  (cytosol)

131. Phosphatidylglycerol synthase (n-C14:1), EC 2.7.8.5
   Glycerol-3-phosphate + CDP-1,2-ditetradec-7-enoylglycerol <-> CMP + Phosphatidylglycerophosphate ditetradec-7-enoyl  (cytosol)

132. phosphatidylglycerol phosphate phosphatase (n-C14:1), EC 3.1.3.27
   H2O + Phosphatidylglycerophosphate ditetradec-7-enoyl -> Phosphate + H+ + Phosphatidylglycerol ditetradec-7-enoyl  (cytosol)

133. Phosphatidylserine syntase (n-C14:1), EC 2.7.8.8
   L-Serine + CDP-1,2-ditetradec-7-enoylglycerol -> CMP + H+ + phosphatidylserine ditetradec-7-enoyl  (cytosol)

134. Phosphatidylserine decarboxylase (n-C14:1), EC 4.1.1.65
   2 H+ + phosphatidylserine ditetradec-7-enoyl <-> CO2 + phosphatidylethanolamine ditetradec-7-enoyl  (cytosol)

135. CDP-diacylglycerol synthetase (n-C14:0), EC 2.7.7.41
   CTP + 1,2-ditetradecanoyl-sn-glycerol 3-phosphate <-> PPi + CDP-1,2-ditetradecanoylglycerol  (cytosol)

136. Phosphatidylglycerol synthase (n-C14:0), EC 2.7.8.5
   Glycerol-3-phosphate + CDP-1,2-ditetradecanoylglycerol <-> CMP + Phosphatidylglycerophosphate ditetradecanoyl  (cytosol)

137. phosphatidylglycerol phosphate phosphatase (n-C14:0), EC 3.1.3.27
   H2O + Phosphatidylglycerophosphate ditetradecanoyl -> Phosphate + H+ + Phosphatidylglycerol ditetradecanoyl  (cytosol)

138. Phosphatidylserine syntase (n-C14:0), EC 2.7.8.8
   L-Serine + CDP-1,2-ditetradecanoylglycerol -> CMP + H+ + phosphatidylserine ditetradecanoyl  (cytosol)

139. Phosphatidylserine decarboxylase (n-C14:0), EC 4.1.1.65
   2 H+ + phosphatidylserine ditetradecanoyl <-> CO2 + phosphatidylethanolamine ditetradecanoyl  (cytosol)

140. myristoyl-1-acylglycerol-3-phosphate O-acyltransferase, EC 2.3.1.51
   Myristoyl-CoA + 1-tetradecanoyl-sn-glycerol 3-phosphate -> CoA + 1,2-ditetradecanoyl-sn-glycerol 3-phosphate  (cytosol)

141. 1-tetradecanoyl-sn-glycerol 3-phosphate O-acyltransferase (n-C12:0), EC 2.3.1.51
   Dodecanoyl-ACP + 1-dodecanoyl-sn-glycerol 3-phosphate -> ACP + 1,2-didodecanoyl-sn-glycerol 3-phosphate  (cytosol)

142. CDP-diacylglycerol synthetase (n-C12:0), EC 2.7.7.41
   CTP + 1,2-didodecanoyl-sn-glycerol 3-phosphate <-> PPi + CDP-1,2-didodecanoylglycerol  (cytosol)

143. Phosphatidylglycerol synthase (n-C12:0), EC 2.7.8.5
   Glycerol-3-phosphate + CDP-1,2-didodecanoylglycerol <-> CMP + Phosphatidylglycerophosphate didodecanoyl  (cytosol)

144. phosphatidylglycerol phosphate phosphatase (n-C14:0), EC 3.1.3.27
   H2O + Phosphatidylglycerophosphate didodecanoyl -> Phosphate + H+ + Phosphatidylglycerol didodecanoyl  (cytosol)

145. Phosphatidylserine syntase (n-C12:0), EC 2.7.8.8
   L-Serine + CDP-1,2-didodecanoylglycerol -> CMP + H+ + phosphatidylserine didodecanoyl  (cytosol)

146. Phosphatidylserine decarboxylase (n-C12:0), EC 4.1.1.65
   2 H+ + phosphatidylserine didodecanoyl <-> CO2 + phosphatidylethanolamine didodecanoyl  (cytosol)

147. glycerol-3-phosphate acyltransferase (C14:0), EC 2.3.1.15
   Glycerol-3-phosphate + Myristoyl-ACP -> ACP + 1-tetradecanoyl-sn-glycerol 3-phosphate  (cytosol)

148. glycerol-3-phosphate acyltransferase (C16:0), EC 2.3.1.15
   Glycerol-3-phosphate + Palmitoyl-ACP -> ACP + 1-hexadecanoyl-sn-glycerol 3-phosphate  (cytosol)

149. 1-hexadecanoyl-sn-glycerol 3-phosphate O-acyltransferase (n-C16:0), EC 2.3.1.51
   Palmitoyl-ACP + 1-hexadecanoyl-sn-glycerol 3-phosphate -> ACP + 1,2-dihexadecanoyl-sn-glycerol 3-phosphate  (cytosol)

150. CDP-diacylglycerol synthetase (n-C16:0), EC 2.7.7.41
   CTP + 1,2-dihexadecanoyl-sn-glycerol 3-phosphate <-> PPi + CDP-1,2-dihexadecanoylglycerol  (cytosol)

151. Phosphatidylglycerol synthase (n-C16:0), EC 2.7.8.5
   Glycerol-3-phosphate + CDP-1,2-dihexadecanoylglycerol -> CMP + Phosphatidylglycerophosphate dihexadecanoyl  (cytosol)

152. phosphatidylglycerol phosphate phosphatase (n-C16:0), EC 3.1.3.27
   H2O + Phosphatidylglycerophosphate dihexadecanoyl -> Phosphate + H+ + Phosphatidylglycerol dihexadecanoyl  (cytosol)

153. Phosphatidylserine syntase (n-C16:0), EC 2.7.8.8
   L-Serine + CDP-1,2-dihexadecanoylglycerol -> CMP + H+ + phosphatidylserine dihexadecanoyl  (cytosol)

154. Phosphatidylserine decarboxylase (n-C16:0), EC 4.1.1.65
   2 H+ + phosphatidylserine dihexadecanoyl <-> CO2 + phosphatidylethanolamine dihexadecanoyl  (cytosol)

155. palmitoyl-1-acylglycerol-3-phosphate O-acyltransferase, EC 2.3.1.51
   Palmitoyl-CoA + 1-hexadecanoyl-sn-glycerol 3-phosphate -> CoA + 1,2-dihexadecanoyl-sn-glycerol 3-phosphate  (cytosol)

156. glycerol-3-phosphate acyltransferase (C16:1), EC 2.3.1.15
   Glycerol-3-phosphate + Hexadecenoyl-ACP -> ACP + 1-hexadec-9-enoyl-sn-glycerol 3-phosphate  (cytosol)

157. 1-hexadec-7-enoyl-sn-glycerol 3-phosphate O-acyltransferase (n-C16:1), EC 2.3.1.51
   Hexadecenoyl-ACP + 1-hexadec-9-enoyl-sn-glycerol 3-phosphate -> ACP + 1,2-dihexadec-9-enoyl-sn-glycerol 3-phosphate  (cytosol)

158. CDP-diacylglycerol synthetase (n-C16:1), EC 2.7.7.41
   CTP + 1,2-dihexadec-9-enoyl-sn-glycerol 3-phosphate <-> PPi + CDP-1,2-dihexadec-9-enoylglycerol  (cytosol)

159. Phosphatidylglycerol synthase (n-C16:1), EC 2.7.8.5
   Glycerol-3-phosphate + CDP-1,2-dihexadec-9-enoylglycerol <-> CMP + Phosphatidylglycerophosphate dihexadec-9-enoyl  (cytosol)

160. phosphatidylglycerol phosphate phosphatase (n-C16:1), EC 3.1.3.27
   H2O + Phosphatidylglycerophosphate dihexadec-9-enoyl -> Phosphate + H+ + Phosphatidylglycerol dihexadec-9-enoyl  (cytosol)

161. Phosphatidylserine syntase (n-C16:1), EC 2.7.8.8
   L-Serine + CDP-1,2-dihexadec-9-enoylglycerol -> CMP + H+ + phosphatidylserine dihexadec-9-enoyl  (cytosol)

162. Phosphatidylserine decarboxylase (n-C16:1), EC 4.1.1.65
   2 H+ + phosphatidylserine dihexadec-9-enoyl <-> CO2 + phosphatidylethanolamine dihexadec-9enoyl  (cytosol)

163. glycerol-3-phosphate acyltransferase (C18:0), EC 2.3.1.15
   Glycerol-3-phosphate + Octadecanoyl-ACP -> ACP + 1-octadecanoyl-sn-glycerol 3-phosphate  (cytosol)

164. 1-octadecanoyl-sn-glycerol 3-phosphate O-acyltransferase (n-C18:0), EC 2.3.1.51
   Octadecanoyl-ACP + 1-octadecanoyl-sn-glycerol 3-phosphate -> ACP + 1,2-dioctadecanoyl-sn-glycerol 3-phosphate  (cytosol)

165. palmitoyl-glycerol-3-phosphate O-acyltransferase, EC 2.3.1.15
   Glycerol-3-phosphate + Palmitoyl-CoA -> CoA + 1-hexadecanoyl-sn-glycerol 3-phosphate  (cytosol)

166. Glycerone phosphate phosphohydrolase (alkaline optimum), EC 3.1.3.1
   H2O + Glycerone-phosphate -> Phosphate + H+ + Glycerone  (cytosol)

167. Dethiobiotin:sulfur sulfurtransferase, EC 2.8.1.6
   2 S + Dethiobiotin -> BIOT + H2S  (cytosol)

168. Biotin:apo-[acetyl-CoA:carbondioxide ligase (ADP-forming)] ligase, EC 6.3.4.15
   ATP + H+ + BIOT + Apo-[acetyl-CoA carboxylase] -> PPi + AMP + Holo-[acetyl-CoA carboxylase]  (cytosol)

169. sn-Glycero-3-phospho-1-inositol glycerophosphohydrolase, EC 3.1.4.44, 3.1.4.46
   H2O + sn-glycero-3-Phospho-1-inositol -> Glycerol-3-phosphate + L-Inositol  (cytosol)

170. S-(5-deoxy-D-ribos-5-yl)-L-homocysteine homocysteine-lyase, EC 4.4.1.21
   H2O + S-Ribosylhomocysteine -> D-Ribose + Homocysteine  (cytosol)

171. N-D-ribosylpurine ribohydrolase, EC 3.2.2.1
   H2O + Nebularine <-> D-Ribose + Purine  (cytosol)

172. Purine nucleoside:orthophosphate ribosyltransferase, EC 2.4.2.1
   Phosphate + H+ + Nebularine <-> Purine + Ribose 1-phosphate  (cytosol)

173. citrate hydro-lyase, EC 4.2.1.3
   Citrate <-> Isocitrate  (cytosol)

174. alpha-D-Glucosiduronate glucuronohydrolase, EC 3.2.1.139
   H2O + alpha-D-Glucuronoside -> Alcohol + Glucuronate  (cytosol)

175. N-Acyl-D-glutamate amidohydrolase, EC 3.5.1.82
   H2O + N-Acyl-D-glutamate -> Carboxylic acid + D-Glutamate  (cytosol)

176. butanoate:NAD+ delta2-oxidoreductase, EC 1.3.1.31
   NADH + H+ + 2-Butenoate -> NAD + Butyrate  (cytosol)

177. N-Acyl-O-acetylneuraminate O-acetylesterase, EC 3.1.1.53
   H2O + N-Acetyl-O-acetylneuraminate -> Acetate + H+ + Neu5Ac  (cytosol)

178. 3-Hydroxy-2-methylpropanoate:NAD+ oxidoreductase, EC 1.1.1.31, 1.1.1.35
   NADH + H+ + 3-Oxo-2-methylpropanoate -> NAD + 3-Hydroxyisobutyrate  (cytosol)

179. Pyrimidine-5'-nucleotide phosphoribo(deoxyribo)hydrolase, EC 3.2.2.10
   H2O + Pyrimidine 5'-nucleotide -> 3 H+ + ribose-5-phosphate + Pyrimidine  (cytosol)

180. Shikimate:NADP+ 5-oxidoreductase, EC 1.1.1.25
   NADPH + H+ + 5-Dehydroshikimate -> NADP + Shikimate  (cytosol)

181. Allantoin amidohydrolase, EC 3.5.2.5
   H2O + Allantoin -> H+ + Allantoate  (cytosol)

182. allantoate amidohydrolase, EC 3.5.3.9
   2 H2O + 2 H+ + Allantoate -> CO2 + 2 NH3 + Ureidoglycolate  (cytosol)

183. D-O-Phosphoserine phosphohydrolase, EC 3.1.3.3
   H2O + D-O-Phosphoserine -> Phosphate + H+ + D-Serine  (cytosol)

184. 2-Propyn-1-al:NAD+ oxidoreductase, EC 1.2.1.3
   H2O + NAD + 2-Propyn-1-al -> NADH + 2 H+ + Propynoate  (cytosol)

185. 2-Acetolactate methylmutase, EC 5.4.99.3, 1.1.1.86
   2-Oxo-3-hydroxyisovalerate -> ALCTT  (cytosol)

186. rxn02425
   H2O + L-methylmalonyl-CoA -> CoA + H+ + Methylmalonate  (cytosol)

187. beta-D-Galactosyl-1,4-beta-D-glucosylceramide, EC 3.2.1.52
   H2O + GA2 -> N-Acetyl-D-chondrosamine + LacCer  (cytosol)

188. (S,S)-Butane-2,3-diol:NAD+ oxidoreductase, EC 1.1.1.76
   NAD + (S,S)-2,3-Butanediol <-> NADH + H+ + (S)-Acetoin  (cytosol)

189. S-Adenosyl-L-methionine:uroporphyrin-III C-methyltransferase, EC 2.1.1.107
   2 S-Adenosyl-L-methionine + 2 H+ + Uroporphyrin III <-> 2 S-Adenosyl-homocysteine + Sirohydrochlorin  (cytosol)

190. uroporphyrinogen methyltransferase, EC 2.1.1.107
   2 S-Adenosyl-L-methionine + UroporphyrinogenIII <-> 2 S-Adenosyl-homocysteine + 4 H+ + Sirohydrochlorin  (cytosol)

191. sirohydrochlorin ferrochelatase
   Fe2+ + Sirohydrochlorin <-> 2 H+ + Siroheme  (cytosol)

192. N-Acetylmuramoyl-Ala amidohydrolase, EC 3.5.1.28
   H2O + N-Acetylmuramoyl-Ala <-> L-Alanine + N-Acetyl-D-muramoate  (cytosol)

193. g-glutamyltransferase, EC 2.3.2.2
   L-Alanine + GSH <-> Cys-Gly + 5-L-Glutamyl-L-alanine  (cytosol)

194. N-Acetylmuramoyl-Ala amidohydrolase, EC 3.5.1.28
   H2O + N-Acetylmuramoyl-Ala <-> L-Alanine + N-Acetylmuramate  (cytosol)

195. Trihexosylceramide N-acetylhexosaminohydrolase, EC 3.2.1.52
   H2O + Globoside -> N-Acetyl-D-chondrosamine + Trihexosylceramide  (cytosol)

196. 3-Phospho-D-erythronate hydro-lyase, EC 4.2.1.11
   3-Phospho-D-erythronate <-> H2O + Phosphoenol-4-deoxy-3-tetrulosonate  (cytosol)

197. (S)-4-Amino-5-oxopentanoate:NADP+ 5-oxidoreductase, EC 1.2.1.41
   NADP + Phosphate + L-Glutamate1-semialdehyde <-> NADPH + L-Glutamyl 1-phosphate  (cytosol)

198. Androstan-3alpha,17beta-diol:NAD+ oxidoreductase, EC 1.1.1.53
   NADH + H+ + Androstanolone -> NAD + Androstan-3alpha,17beta-diol  (cytosol)

199. 3alpha,7alpha-Dihydroxy-5beta-cholestan-26-al:NAD+ oxidoreductase, EC 1.2.1.3
   H2O + NAD + 3alpha,7alpha-Dihydroxy-5beta-cholestan-26-al -> NADH + 2 H+ + 3alpha,7alpha-Dihydroxy-5beta-cholestanate  (cytosol)

200. ATP:L-methione S-adenosyltransferase, EC 2.5.1.6
   H2O + ATP + Selenomethionine <-> Phosphate + PPi + Se-Adenosylselenomethionine  (cytosol)

201. dTDP-6-deoxy-L-mannose:NADP+ 4-oxidoreductase, EC 1.1.1.133
   NADPH + H+ + GDP-4-oxo-L-rhamnose -> NADP + GDP-L-rhamnose  (cytosol)

202. ATP:adenylylsulfate 3'-phosphotransferase, EC 2.7.1.25
   ATP + Adenylylselenate <-> ADP + H+ + 3'-Phosphoadenylylselenate  (cytosol)

203. Undecaprenyl-diphospho-N-acetylmuramoyl-(N-acetylglucosamine)-, EC 6.3.1.2
   ATP + NH3 + Undecaprenyl-diphospho-N-acetylmuramoyl--N-acetylglucosamine-L-ala-D-glu-meso-2-6-diaminopimeloyl-D-ala-D-ala -> ADP + Phosphate + H+ + Undecaprenyl-diphospho-N-acetylmuramoyl-(N-acetylglucosamine)-L-alanyl-D-glutaminyl-meso-2,6-diaminopimeloyl-D-alanyl-D-alanine  (cytosol)

204. Mercaptoethanol:cyanide sulfurtransferase, EC 2.8.1.2
   HCN + Thioglycol <-> H+ + Ethanol + Thiocyanate  (cytosol)

205. ADPglucose:sn-glycerol-3-phosphate 2-beta-D-glucosyltransferase, EC 1.2.1.3
   H2O + 3-Chloroallyl aldehyde -> 3 H+ + cis-3-Chloroacrylic acid  (cytosol)

206. UDPMurAc(oyl-L-Ala-D-gamma-Glu-L-Lys-D-Ala-D-Ala):undecaprenyl-, EC 2.7.8.13
   Undecaprenylphosphate + UDP-N-acetylmuramoyl-L-alanyl-D-glutamyl-L-lysyl-D-alanyl-D-alanine <-> UMP + N-acetylmuramoyl-L-alanyl-D-glutamyl-L-lysyl-D-alanyl-D-alanine-diphosphoundecaprenol  (cytosol)

207. UDP-N-acetylglucosamine-N-acetylmuramyl-(pentapeptide)pyrophosphoryl-undecaprenol N-acetylglucosamine transferase, EC 2.4.1.227
   UDP-N-acetylglucosamine + N-acetylmuramoyl-L-alanyl-D-glutamyl-L-lysyl-D-alanyl-D-alanine-diphosphoundecaprenol <-> UDP + Undecaprenyl-diphospho-N-acetylmuramoyl-(N-acetylglucosamine)-L-alanyl-D-glutamyl-L-lysyl-D-alanyl-D-alanine  (cytosol)